L-isoleucine biosynthesis in Pseudomonas brassicacearum

Class: Amino-acid biosynthesis. Proteins placed by automatic annotation (unreviewed entries).

Sub-pathway: 2-oxobutanoate from L-threonine
Step 1 of 1: threonine ammonia-lyase (EC 4.3.1.19). Genes: ilvA (BK659_17180, A0A423H5E1), ilvA (BK660_19285, A0A423I0R3)
  L-threonine = 2-oxobutanoate + NH4(+) [RHEA:22108]

Sub-pathway: L-isoleucine from 2-oxobutanoate
Step 1 of 4: acetolactate synthase (EC 2.2.1.6). Genes: BK660_12130 (W8Q1H8), BK659_02925 (A0A423HDB9), BK660_12125 (A0A423I7H9)
  2 pyruvate + H(+) = (2S)-2-acetolactate + CO2 [RHEA:25249]
Step 2 of 4: ketol-acid reductoisomerase (NADP(+)) (EC 1.1.1.86); ketol-acid reductoisomerase [NAD(P)(+)] (EC 1.1.1.383). Genes: ilvC (BK659_02935, A0A423HDS1), ilvC (BK660_12135, A0A423I7H2)
  (2R)-2,3-dihydroxy-3-methylbutanoate + NADP(+) = (2S)-2-acetolactate + NADPH + H(+) [RHEA:22068]
  (2R,3R)-2,3-dihydroxy-3-methylpentanoate + NADP(+) = (S)-2-ethyl-2-hydroxy-3-oxobutanoate + NADPH + H(+) [RHEA:13493]
Step 3 of 4: dihydroxy-acid dehydratase (EC 4.2.1.9). Genes: ilvD (BK660_25275, A0A423HVP7)
  (2R)-2,3-dihydroxy-3-methylbutanoate = 3-methyl-2-oxobutanoate + H2O [RHEA:24809]
  (2R,3R)-2,3-dihydroxy-3-methylpentanoate = (S)-3-methyl-2-oxopentanoate + H2O [RHEA:27694]
Step 3 of 4: dihydroxy-acid dehydratase (EC 4.2.1.9). Genes: ilvD (BK659_17705, A0A423H3Q0), ilvD (BK660_19170, A0A423I0Q6)
  (2R,3R)-2,3-dihydroxy-3-methylpentanoate = (S)-3-methyl-2-oxopentanoate + H2O [RHEA:27694]
  (2R)-2,3-dihydroxy-3-methylbutanoate = 3-methyl-2-oxobutanoate + H2O [RHEA:24809]
Step 4 of 4: branched-chain-amino-acid transaminase (EC 2.6.1.42). Genes: BK660_24755 (A0A423HVD0)
  L-leucine + 2-oxoglutarate = 4-methyl-2-oxopentanoate + L-glutamate [RHEA:18321]
  L-valine + 2-oxoglutarate = 3-methyl-2-oxobutanoate + L-glutamate [RHEA:24813]
  L-isoleucine + 2-oxoglutarate = (S)-3-methyl-2-oxopentanoate + L-glutamate [RHEA:24801]
Step 4 of 4: branched-chain-amino-acid transaminase (EC 2.6.1.42). Genes: BK659_09080 (A0A423HA59)
  L-isoleucine + 2-oxoglutarate = (S)-3-methyl-2-oxopentanoate + L-glutamate [RHEA:24801]
  L-leucine + 2-oxoglutarate = 4-methyl-2-oxopentanoate + L-glutamate [RHEA:18321]
  L-valine + 2-oxoglutarate = 3-methyl-2-oxobutanoate + L-glutamate [RHEA:24813]
Step 4 of 4: branched-chain-amino-acid transaminase (EC 2.6.1.42). Genes: ilvE (BK659_14450, A0A423H5U4)
  L-valine + 2-oxoglutarate = 3-methyl-2-oxobutanoate + L-glutamate [RHEA:24813]
  L-isoleucine + 2-oxoglutarate = (S)-3-methyl-2-oxopentanoate + L-glutamate [RHEA:24801]
  L-leucine + 2-oxoglutarate = 4-methyl-2-oxopentanoate + L-glutamate [RHEA:18321]

Not placed at a step:
Other members. Genes: BK659_02930 (A0A423HDE5)
